Ascorbate and aldarate metabolism - Ciconia boyciana (Oriental stork)
KEGG pathway cboy00053
Organism: Ciconia boyciana (Oriental stork) (Eukaryotes > Animals > Birds > other Neoaves)
The steps and any description are KEGG's general ones. This genome's genes are matched to them by orthology.
Only part of this genome's gene assignments is listed here.
Class: Metabolism > Carbohydrate metabolism

## Ascorbate biosynthesis, animals, glucose-1P => ascorbate (module M00129, complete in this genome)
1. D-Glucose 1-phosphate => UDP-glucose. UTP + D-Glucose 1-phosphate <=> Diphosphate + UDP-glucose (R00289, EC 2.7.7.9). Catalysed by UTP--glucose-1-phosphate uridylyltransferase: UGP2 (140649726).
2. UDP-glucose => UDP-glucuronate. UDP-glucose + H2O + 2 NAD+ <=> UDP-glucuronate + 2 NADH + 2 H+ (R00286, EC 1.1.1.22). Catalysed by UDPglucose 6-dehydrogenase: UGDH (140652223).
3. UDP-glucuronate <=> beta-D-Glucuronoside. UDP-glucuronate + ROH <=> UDP + beta-D-Glucuronoside (R01383, EC 2.4.1.17). Catalysed by glucuronosyltransferase: 140657600, 140657606.
4. beta-D-Glucuronoside => D-Glucuronate. H2O + beta-D-Glucuronoside <=> D-Glucuronate + Alcohol (R01478, EC 3.2.1.31). Catalysed by beta-glucuronidase: GUSB (140661060); klotho: KL (140648568).
5. D-Glucuronate <=> L-Gulonate. L-Gulonate + NADP+ <=> D-Glucuronate + NADPH + H+ (R01481, EC 1.1.1.2). Catalysed by alcohol dehydrogenase (NADP+): AKR1A1 (140654119).
6. L-Gulonate <=> L-Gulono-1,4-lactone. L-Gulono-1,4-lactone + H2O <=> L-Gulonate (R02933, EC 3.1.1.17). Catalysed by gluconolactonase: RGN (140647950).
7. L-Gulono-1,4-lactone => Ascorbate. L-Gulono-1,4-lactone + Oxygen <=> L-xylo-Hexulonolactone + Hydrogen peroxide (R03184, EC 1.1.3.8). Catalysed by L-gulonolactone oxidase: 140648954. Then: Ascorbate <=> L-xylo-Hexulonolactone (R00647). Non-enzymatic. Alternatively: L-Gulono-1,4-lactone + Oxygen <=> Ascorbate + Hydrogen peroxide (R10053, EC 1.1.3.8). Catalysed by L-gulonolactone oxidase: 140648954.

## Further reactions
UDP-glucuronate => D-Glucuronate. UDP-glucuronate + H2O <=> UDP + D-Glucuronate (R08615, EC 2.4.1.17). Catalysed by glucuronosyltransferase: 140657600, 140657606.
D-Glucuronolactone <=> D-Glucarate. D-Glucuronolactone + NAD+ + 2 H2O <=> D-Glucarate + NADH + H+ (R02957, EC 1.2.1.3). Catalysed by aldehyde dehydrogenase (NAD+): ALDH16A1 (140644686), ALDH2 (140659953), ALDH3A2 (140660982), 140660983; aldehyde dehydrogenase family 9 member A1: ALDH9A1 (140654014); aldehyde dehydrogenase family 7 member A1: ALDH7A1 (140651191).
2,5-Dioxopentanoate <=> 2-Oxoglutarate. 2,5-Dioxopentanoate + NADP+ + H2O <=> 2-Oxoglutarate + NADPH + H+ (R00264, EC 1.2.1.3). Catalysed by aldehyde dehydrogenase (NAD+): ALDH16A1, ALDH2, ALDH3A2, 140660983.

## Modules complete in this genome
Ascorbate biosynthesis, animals, glucose-1P => ascorbate (M00129)
